Transport, Outer Membrane Porin in Neomicrococcus aestuarii B18
Subsystem of EMBL GEMs Neomicrococcus aestuarii B18, a genome-scale metabolic model of Neomicrococcus aestuarii B18. It holds 35 reactions.
The model file names no subsystems; reactions are grouped by the subsystem or pathway that their identifiers have in BiGG, VMH, KEGG or MetaCyc, so a group may be only a fragment of its pathway.

- 3 Hydroxyphenylacetic acid [extracellular space] <-> 3 Hydroxyphenylacetic acid [periplasm]. 3 hydroxyphenylacetic acid transport via diffusion extracellular to periplasm, no gene assigned.
- L-alanine-D-glutamate-meso-2,6-diaminoheptanedioate-D-alanine [extracellular space] <-> L-alanine-D-glutamate-meso-2,6-diaminoheptanedioate-D-alanine [periplasm]. LalaDgluMdapDala (pentapeptide) transport via diffusion (extracellular to periplasm), no gene assigned.
- Adenine [extracellular space] <-> Adenine [periplasm]. Adenine transport via diffusion (extracellular to periplasm), no gene assigned.
- L-Alanine [extracellular space] <-> L-Alanine [periplasm]. L-alanine transport via diffusion (extracellular to periplasm), no gene assigned.
- N-Acetyl-D-glucosamine(anhydrous)N-Acetylmuramic acid [extracellular space] <-> N-Acetyl-D-glucosamine(anhydrous)N-Acetylmuramic acid [periplasm]. GlcNAc-anhMurNAc transport via diffusion (extracellular to periplasm), no gene assigned.
- Arsenite [extracellular space] <-> Arsenite [periplasm]. Arsenite transport via diffusion (extracellular to periplasm), no gene assigned.
- L-Aspartate [extracellular space] <-> L-Aspartate [periplasm]. L-aspartate transport via diffusion (extracellular to periplasm), no gene assigned.
- Beta-Alanine [extracellular space] <-> Beta-Alanine [periplasm]. Beta-alanine transport via diffusion (extracellular to periplasm), no gene assigned.
- Calcium [extracellular space] <-> Calcium [periplasm]. Calcium (Ca+2) transport via diffusion (extracellular to periplasm) (EC 3.6.3.8), no gene assigned.
- Cadmium [extracellular space] <-> Cadmium [periplasm]. Cadmium (Cd+2) transport via diffusion (extracellular to periplasm), no gene assigned.
- Choline [extracellular space] <-> Choline [periplasm]. Choline transport via diffusion (extracellular to periplasm), no gene assigned.
- Co2+ [extracellular space] <-> Co2+ [periplasm]. Cobalt (Co+2) transport via diffusion (extracellular to periplasm), no gene assigned.
- L-Carnitine [extracellular space] <-> L-Carnitine [periplasm]. L-carnitine transport via diffusion (extracellular to periplasm), no gene assigned.
- Decanoate (n-C10:0) [extracellular space] <-> Decanoate (n-C10:0) [periplasm]. Decanoate transport via diffusion (extracellular to periplasm), no gene assigned.
- D-Lactate [extracellular space] <-> D-Lactate [periplasm]. D-lactate transport via diffusion (extracellular to periplasm), no gene assigned.
- D-Serine [extracellular space] <-> D-Serine [periplasm]. D-serine transport via diffusion (extracellular to periplasm), no gene assigned.
- Fe2+ [extracellular space] <-> Fe2+ [periplasm]. Iron (II) transport via diffusion (extracellular to periplasm), no gene assigned.
- Sn-Glycero-3-phosphoethanolamine [extracellular space] <-> Sn-Glycero-3-phosphoethanolamine [periplasm]. Glycero-3-phosphoethanolamine transport via diffusion (extracellular to periplasm), no gene assigned.
- D-Glucose [extracellular space] <-> D-Glucose [periplasm]. Glucose transport via diffusion (extracellular to periplasm), no gene assigned.
- Glycine betaine [extracellular space] <-> Glycine betaine [periplasm]. Glycine betaine transport via diffusion (extracellular to periplasm), no gene assigned.
- Glycine [extracellular space] <-> Glycine [periplasm]. Glycine transport via diffusion (extracellular to periplasm), no gene assigned.
- Reduced glutathione [extracellular space] <-> Reduced glutathione [periplasm]. Glutathione transport via diffusion (extracellular to periplasm), no gene assigned.
- H2O [extracellular space] <-> H2O [periplasm]. H2O transport via diffusion (extracellular to periplasm), spontaneous (no gene).
- L-Histidine [extracellular space] <-> L-Histidine [periplasm]. L-histidine transport via diffusion (extracellular to periplasm), no gene assigned.
- L-Lactate [extracellular space] <-> L-Lactate [periplasm]. L-lactate transport via diffusion (extracellular to periplasm), no gene assigned.
- Melibiose [extracellular space] <-> Melibiose [periplasm]. Melibiose transport via diffusion (extracellular to periplasm), no gene assigned.
- Methanesulfonate [extracellular space] <-> Methanesulfonate [periplasm]. Methanesulfonate transport via diffusion (extracellular to periplasm), no gene assigned.
- Ammonium [extracellular space] <-> Ammonium [periplasm]. Ammonia transport via diffusion (extracellular to periplasm), spontaneous (no gene).
- Octanoate (n-C8:0) [extracellular space] <-> Octanoate (n-C8:0) [periplasm]. Octanoate transport via diffusion (extracellular to periplasm), no gene assigned.
- Propanal [extracellular space] <-> Propanal [periplasm]. Propanal transport via diffusion (extracellular to periplasm), no gene assigned.
- Propionate (n-C3:0) [extracellular space] <-> Propionate (n-C3:0) [periplasm]. Propionate transport via diffusion, no gene assigned.
- D-Ribose [extracellular space] <-> D-Ribose [periplasm]. Ribose transport via diffusion (extracellular to periplasm), no gene assigned.
- Taurine [extracellular space] <-> Taurine [periplasm]. Taurine transport via diffusion (extracellular to periplasm), no gene assigned.
- L-Threonine [extracellular space] <-> L-Threonine [periplasm]. L-threonine transport via diffusion (extracellular to periplasm), no gene assigned.
- Uracil [extracellular space] <-> Uracil [periplasm]. Uracil transport via diffusion (extracellular to periplasm), no gene assigned.